Urea cycle in Escherichia coli ERR1203920
Subsystem of AGORA2 Escherichia coli ERR1203920, a genome-scale metabolic model of Escherichia coli ERR1203920, version 2.01. It holds 7 reactions and 8 genes.

1. N-acetylglutamate synthase (ACGS), EC 2.3.1.1
   Acetyl-CoA + L-glutamate -> N-acetyl-L-glutamate(2-) + Coenzyme A + proton  (cytosol)
   Genes: ERR1203920.contigs.RAST.CDS.2367

2. Acetylornithine deacetylase, reversible (ACODAr), EC 3.5.1.14, 3.5.1.16
   N(2)-acetyl-L-ornithine + Water <-> Acetate + Ornithine  (cytosol)
   Genes: ERR1203920.contigs.RAST.CDS.3365

3. ornithine carbamoyltransferase (OCBT), EC 2.1.3.3
   Carbamoyl phosphate + Ornithine <-> L-citrulline + proton + hydrogenphosphate  (cytosol)
   Genes: ERR1203920.contigs.RAST.CDS.3132 or ERR1203920.contigs.RAST.CDS.3137

4. Ornithine Decarboxylase (ORNDC), EC 4.1.1.17
   proton + Ornithine -> Carbon dioxide + Putrescine  (cytosol)
   Genes: ERR1203920.contigs.RAST.CDS.2229 or ERR1203920.contigs.RAST.CDS.4664

5. Spermidine Synthase (SPMS), EC 2.5.1.16
   S-Adenosylmethioninamine + Putrescine -> 5-Methylthioadenosine + proton + Spermidine  (cytosol)
   Genes: ERR1203920.contigs.RAST.CDS.2766

6. N-acetyl-g-glutamyl-phosphate reductase (AGPR), EC 1.2.1.38
   2-acetamido-5-oxopentanoate + Nicotinamide adenine dinucleotide phosphate + hydrogenphosphate <-> N-acetyl-L-gamma-glutamyl phosphate(3-) + proton + Nicotinamide adenine dinucleotide phosphate - reduced  (cytosol)
   Genes: ERR1203920.contigs.RAST.CDS.3366

7. L-Glutamate 5-Semialdehyde Dehydratase (Spontaneous) (G5SADs)
   L-Glutamate 5-semialdehyde -> 1-Pyrroline-5-carboxylate + Water + proton  (cytosol)